Kaladp0060s0433 targets
Kalanchoe laxiflora, PlantRegMap

Method: promoter scan with the factor's binding motif, no further support

Genes with the motif in their promoter (490):
Kaladp1071s0015, Kaladp0036s0297, Kaladp0008s0226, Kaladp0081s0261, Kaladp0056s0061, Kaladp0076s0250, Kaladp0053s0035, Kaladp0030s0112, Kaladp0067s0301, Kaladp0025s0046, Kaladp0073s0062, Kaladp0008s0261, Kaladp0872s0021, Kaladp0001s0127, Kaladp0011s0685, Kaladp1244s0003, Kaladp0036s0227, Kaladp0030s0028, Kaladp0550s0011, Kaladp0022s0128, Kaladp0072s0068, Kaladp0058s0192, Kaladp0030s0021, Kaladp0023s0077, Kaladp0921s0007,
Kaladp0055s0064, Kaladp0926s0003, Kaladp0070s0072, Kaladp1222s0020, Kaladp0056s0143, Kaladp0926s0015, Kaladp0099s0083, Kaladp0040s0079, Kaladp0068s0157, Kaladp0048s0811, Kaladp1222s0059, Kaladp0748s0015, Kaladp0050s0076, Kaladp0039s0179, Kaladp0053s0544, Kaladp0098s0067, Kaladp0045s0350, Kaladp0040s0155, Kaladp0016s0025, Kaladp0029s0047, Kaladp0011s1365, Kaladp0867s0046, Kaladp0033s0321, Kaladp0040s0142, Kaladp0037s0508,
Kaladp0083s0060, Kaladp0081s0184, Kaladp0042s0341, Kaladp0082s0185, Kaladp0048s0263, Kaladp0102s0080, Kaladp0006s0043, Kaladp0058s0474, Kaladp0056s0042, Kaladp0040s0453, Kaladp0020s0135, Kaladp0071s0030, Kaladp0001s0034, Kaladp0082s0087, Kaladp0059s0076, Kaladp0082s0081, Kaladp0041s0056, Kaladp0003s0099, Kaladp0822s0022, Kaladp0022s0011, Kaladp0032s0063, Kaladp0809s0048, Kaladp0058s0542, Kaladp0076s0426, Kaladp0043s0264,
Kaladp0081s0021, Kaladp0476s0004, Kaladp0058s0199, Kaladp0005s0057, Kaladp0091s0093, Kaladp0100s0033, Kaladp0011s0434, Kaladp0071s0435, Kaladp0809s0091, Kaladp0773s0003, Kaladp0011s0821, Kaladp0046s0058, Kaladp0008s0326, Kaladp0067s0304, Kaladp0063s0020, Kaladp0268s0002, Kaladp0076s0071, Kaladp0048s0386, Kaladp0278s0041, Kaladp0015s0039, Kaladp0010s0030, Kaladp0081s0285, Kaladp0099s0058, Kaladp0094s0041, Kaladp0047s0279,
Kaladp1142s0003, Kaladp1324s0013, Kaladp0008s0342, Kaladp0021s0039, Kaladp1045s0001, Kaladp0001s0280, Kaladp0292s0003, Kaladp0040s0344, Kaladp1038s0012, Kaladp0067s0053, Kaladp0011s1130, Kaladp0018s0186, Kaladp0094s0051, Kaladp0033s0322, Kaladp0058s0300, Kaladp0022s0030, Kaladp0048s0318, Kaladp0011s1350, Kaladp0102s0152, Kaladp0024s0504, Kaladp0046s0161, Kaladp0039s0206, Kaladp0079s0116, Kaladp0040s0073, Kaladp0031s0070,
Kaladp0354s0001, Kaladp0012s0093, Kaladp0016s0329, Kaladp0036s0070, Kaladp0423s0008, Kaladp0095s0743, Kaladp0095s0335, Kaladp0096s0023, Kaladp0099s0079, Kaladp0024s0571, Kaladp0040s0616, Kaladp0496s0012, Kaladp0026s0158, Kaladp0131s0044, Kaladp0011s0507, Kaladp0053s0419, Kaladp0318s0010, Kaladp0024s0652, Kaladp0087s0152, Kaladp0039s0688, Kaladp0102s0025, Kaladp0008s0740, Kaladp0955s0023, Kaladp0061s0098, Kaladp0055s0397,
Kaladp0098s0263, Kaladp0024s0692, Kaladp0037s0288, Kaladp0053s0599, Kaladp0076s0322, Kaladp0472s0021, Kaladp0008s0920, Kaladp0024s0288, Kaladp0024s0958, Kaladp0081s0058, Kaladp0040s0115, Kaladp0032s0228, Kaladp0032s0162, Kaladp0037s0171, Kaladp0002s0130, Kaladp0062s0146, Kaladp0008s0315, Kaladp0087s0078, Kaladp0024s0490, Kaladp0024s0069, Kaladp0037s0312, Kaladp0011s0373, Kaladp0067s0109, Kaladp0050s0265, Kaladp0024s0853,
Kaladp0074s0009, Kaladp0045s0191, Kaladp0001s0270, Kaladp0008s0292, Kaladp0040s0271, Kaladp0864s0001, Kaladp0101s0215, Kaladp0101s0257, Kaladp0016s0052, Kaladp0550s0042, Kaladp0011s0109, Kaladp0048s0153, Kaladp0016s0152, Kaladp0047s0120, Kaladp0911s0015, Kaladp0095s0561, Kaladp0008s0105, Kaladp0822s0023, Kaladp0099s0044, Kaladp0023s0065, Kaladp0024s0992, Kaladp0015s0152, Kaladp1221s0047, Kaladp0024s0479, Kaladp0264s0001,
Kaladp0064s0076, Kaladp0033s0107, Kaladp0011s0530, Kaladp0015s0124, Kaladp0058s0052, Kaladp0095s0279, Kaladp0011s1328, Kaladp0001s0033, Kaladp0093s0102, Kaladp0081s0219, Kaladp0068s0045, Kaladp0266s0031, Kaladp0058s0539, Kaladp0044s0106, Kaladp0042s0257, Kaladp0098s0160, Kaladp0046s0284, Kaladp0021s0090, Kaladp0047s0030, Kaladp0024s0283, Kaladp0089s0103, Kaladp0032s0074, Kaladp0098s0245, Kaladp0011s1286, Kaladp0042s0166,
Kaladp1053s0001, Kaladp0040s0731, Kaladp1246s0005, Kaladp0266s0014, Kaladp0024s0891, Kaladp0048s0594, Kaladp0040s0217, Kaladp0040s0054, Kaladp0060s0059, Kaladp0515s0018, Kaladp0061s0099, Kaladp0020s0098, Kaladp0036s0100, Kaladp0024s0103, Kaladp0040s0345, Kaladp0032s0091, Kaladp0039s0481, Kaladp0095s0013, Kaladp0095s0634, Kaladp0024s0393, Kaladp0009s0034, Kaladp0048s0915, Kaladp1129s0003, Kaladp0060s0048, Kaladp0024s0864,
Kaladp0064s0023, Kaladp0039s0665, Kaladp0008s0158, Kaladp0472s0003, Kaladp0009s0045, Kaladp0262s0017, Kaladp0006s0071, Kaladp0011s0555, Kaladp0032s0386, Kaladp0016s0282, Kaladp0059s0327, Kaladp0809s0047, Kaladp0040s0538, Kaladp0099s0034, Kaladp0011s1354, Kaladp0062s0134, Kaladp0008s0154, Kaladp0098s0145, Kaladp0016s0234, Kaladp0019s0135, Kaladp0024s0873, Kaladp0024s0635, Kaladp0790s0001, Kaladp0011s0041, Kaladp0032s0254,
Kaladp0090s0046, Kaladp0044s0074, Kaladp0018s0231, Kaladp0005s0008, Kaladp0064s0115, Kaladp1319s0001, Kaladp0630s0042, Kaladp0045s0399, Kaladp0046s0036, Kaladp0011s1203, Kaladp0024s0602, Kaladp0674s0060, Kaladp0053s0538, Kaladp0748s0046, Kaladp0047s0236, Kaladp0008s0025, Kaladp0095s0597, Kaladp0024s0284, Kaladp0093s0014, Kaladp0039s0085, Kaladp0095s0181, Kaladp0550s0028, Kaladp0016s0029, Kaladp0325s0011, Kaladp0076s0405,
Kaladp0053s0222, Kaladp0100s0020, Kaladp0039s0274, Kaladp0010s0099, Kaladp0060s0106, Kaladp0003s0075, Kaladp0018s0035, Kaladp0102s0166, Kaladp0008s0245, Kaladp0250s0007, Kaladp0234s0001, Kaladp0006s0030, Kaladp0002s0122, Kaladp0045s0295, Kaladp0441s0002, Kaladp0011s0926, Kaladp0053s0192, Kaladp0024s0306, Kaladp0844s0030, Kaladp0674s0111, Kaladp0423s0009, Kaladp0085s0095, Kaladp0039s0172, Kaladp0024s0505, Kaladp0040s0084,
Kaladp0081s0273, Kaladp0076s0139, Kaladp0060s0072, Kaladp0098s0275, Kaladp0095s0282, Kaladp0060s0030, Kaladp0010s0091, Kaladp0037s0123, Kaladp0060s0116, Kaladp0395s0023, Kaladp0081s0112, Kaladp0068s0183, Kaladp1055s0001, Kaladp0868s0007, Kaladp0033s0226, Kaladp0131s0030, Kaladp0081s0083, Kaladp0046s0200, Kaladp0075s0020, Kaladp0094s0044, Kaladp0059s0304, Kaladp0018s0316, Kaladp0030s0097, Kaladp0058s0501, Kaladp0424s0010,
Kaladp0001s0143, Kaladp0042s0220, Kaladp0008s0286, Kaladp0034s0100, Kaladp0024s0829, Kaladp0024s0385, Kaladp0053s0695, Kaladp0351s0008, Kaladp0021s0040, Kaladp0024s0647, Kaladp0110s0003, Kaladp0087s0162, Kaladp0038s0127, Kaladp0076s0111, Kaladp0081s0324, Kaladp0015s0118, Kaladp0598s0002, Kaladp0045s0123, Kaladp0037s0167, Kaladp0032s0282, Kaladp0081s0270, Kaladp0011s1090, Kaladp0051s0110, Kaladp0067s0140, Kaladp0055s0211,
Kaladp0064s0106, Kaladp0024s0825, Kaladp0049s0035, Kaladp0002s0129, Kaladp0062s0206, Kaladp0383s0008, Kaladp0067s0259, Kaladp0091s0056, Kaladp0096s0024, Kaladp0026s0049, Kaladp0008s0069, Kaladp0008s0701, Kaladp0046s0230, Kaladp0092s0141, Kaladp0087s0163, Kaladp0059s0200, Kaladp0086s0056, Kaladp0279s0004, Kaladp0045s0471, Kaladp0053s0151, Kaladp0040s0457, Kaladp0058s0027, Kaladp0032s0062, Kaladp0056s0132, Kaladp0053s0291,
Kaladp0024s0813, Kaladp0374s0001, Kaladp0033s0339, Kaladp0748s0031, Kaladp0101s0191, Kaladp0001s0248, Kaladp0020s0127, Kaladp0076s0070, Kaladp0042s0300, Kaladp0044s0010, Kaladp0056s0144, Kaladp0167s0006, Kaladp0080s0005, Kaladp0093s0076, Kaladp0039s0691, Kaladp1308s0003, Kaladp0087s0178, Kaladp0050s0345, Kaladp0050s0294, Kaladp0011s1166, Kaladp0008s0867, Kaladp0042s0119, Kaladp0071s0242, Kaladp0025s0042, Kaladp0054s0046,
Kaladp0003s0035, Kaladp0053s0227, Kaladp0809s0020, Kaladp0055s0127, Kaladp0008s0568, Kaladp0068s0195, Kaladp0033s0058, Kaladp0090s0045, Kaladp0084s0029, Kaladp0001s0049, Kaladp0264s0002, Kaladp0058s0104, Kaladp0094s0127, Kaladp0809s0064, Kaladp0068s0203, Kaladp1006s0004, Kaladp0016s0226, Kaladp0095s0629, Kaladp0053s0088, Kaladp0058s0385, Kaladp0026s0080, Kaladp0011s0080, Kaladp0008s0357, Kaladp0070s0093, Kaladp0060s0345,
Kaladp0011s1131, Kaladp0040s0174, Kaladp0048s0733, Kaladp0087s0009, Kaladp0067s0036, Kaladp0031s0054, Kaladp0089s0083, Kaladp0809s0021, Kaladp0034s0120, Kaladp0068s0202, Kaladp1205s0002, Kaladp0058s0340, Kaladp0011s1117, Kaladp0045s0502, Kaladp0096s0067, Kaladp0011s0214, Kaladp0024s0177, Kaladp0009s0041, Kaladp0951s0008, Kaladp0020s0215, Kaladp0044s0039, Kaladp0071s0038, Kaladp0030s0155, Kaladp0076s0217, Kaladp0024s0653,
Kaladp0809s0022, Kaladp0013s0010, Kaladp0168s0012, Kaladp0089s0020, Kaladp0019s0090, Kaladp0008s0464, Kaladp0076s0039, Kaladp0033s0188, Kaladp0008s0267, Kaladp0039s0086, Kaladp0093s0099, Kaladp0628s0001, Kaladp0048s0871, Kaladp0008s0471, Kaladp0020s0179
